16bestgem Undaria pinnatifida: NAD/NADP-NADH/NADPH cytosolic interconversion (yeast)
Organism: Undaria pinnatifida
4 reactions and 12 genes.

1. D-Glucose-6-phosphate:NADP+ 1-oxoreductase
   D-glucopyranose 6-phosphate + NADP+ => H+ + 6-phospho D-glucono-1,5-lactone + NADPH  (cytosol)
   Genes: (UNPIN0193CG0170) or (UNPIN0012CG0270) or (UNPIN0520CG0100 and UNPIN0078CG0480)

2. IDH (ambiguous)
   D-threo-isocitrate + NADP+ <=> 2-oxoglutarate + CO2 + NADPH  (cytosol)
   Genes: UNPIN0088CG0400

3. ATP:NAD+ 2'-phosphotransferase
   NAD+ + ATP => H+ + NADP+ + ADP  (cytosol)
   Genes: (UNPIN0315CG0130) or (UNPIN0262CG0090) or (UNPIN0304CG0160) or (UNPIN0347CG0100) or (UNPIN0188CG0070) or (UNPIN1141CG0050) or (UNPIN0198CG0150)

4. NADH kinase
   NADH + ATP => H+ + NADPH + ADP  (cytosol)
   Genes: (UNPIN0262CG0090) or (UNPIN0347CG0100)